A KEGG organism pathway
Organism: Candidatus Hoaglandella endobia (Prokaryotes > Bacteria > Enterobacteria > Hoaglandella)
Derived from the reference map by orthology, which does not show that the pathway is active here.

Genes
rpoB (TPER_HE00467): DNA-directed RNA polymerase subunit beta [K03043; EC 2.7.7.6]
rpoC (TPER_HE00468): DNA-directed RNA polymerase subunit beta' [K03046; EC 2.7.7.6]
rpoA (TPER_HE00133): DNA-directed RNA polymerase subunit alpha [K03040; EC 2.7.7.6]
rpoZ (TPER_HE00526): DNA-directed RNA polymerase subunit omega [K03060; EC 2.7.7.6]

The pathway described above: RNA polymerase - Candidatus Hoaglandella endobia
KEGG pathway hed03020
Class: Genetic Information Processing > Transcription
